L-histidine degradation into L-glutamate in Kribbella kalugense

Class: Amino-acid degradation. Proteins placed by automatic annotation (unreviewed entries).

Sub-pathway: N-formimidoyl-L-glutamate from L-histidine
Step 1 of 3: histidine ammonia-lyase (EC 4.3.1.3). Genes: EV650_4346 (A0A4R7ZQX8)
  L-histidine = trans-urocanate + NH4(+) [RHEA:21232]
Step 2 of 3: urocanate hydratase (EC 4.2.1.49). Genes: hutU (EV650_4345, A0A4R7ZJ44)
  4-imidazolone-5-propanoate = trans-urocanate + H2O [RHEA:13101]
Step 3 of 3: imidazolonepropionase (EC 3.5.2.7). Genes: hutI (EV650_4338, A0A4R7ZJZ3)
  4-imidazolone-5-propanoate + H2O = N-formimidoyl-L-glutamate [RHEA:23660]
